# Amino sugar and nucleotide sugar metabolism - Deinococcus psychrotolerans
KEGG pathway dph00520
Organism: Deinococcus psychrotolerans (Prokaryotes > Bacteria > Deinococcota > Deinococcus)
Derived from the reference map by orthology, which does not show that the pathway is active here.
Class: Metabolism > Glycan biosynthesis and metabolism

[UDP-MurNAc biosynthesis, Fru-6P => UDP-MurNAc (module M00995, complete in this genome)]
1. D-Fructose 6-phosphate => D-Glucosamine 6-phosphate. L-Glutamine + D-Fructose 6-phosphate <=> L-Glutamate + D-Glucosamine 6-phosphate (R00768, EC 2.6.1.16). Catalysed by glutamine---fructose-6-phosphate transaminase (isomerizing): glmS (EHF33_12840), EHF33_13550, EHF33_18005.
2. D-Glucosamine 6-phosphate <=> alpha-D-Glucosamine 1-phosphate. alpha-D-Glucosamine 1-phosphate <=> D-Glucosamine 6-phosphate (R02060, EC 5.4.2.10). Catalysed by phosphoglucosamine mutase: EHF33_07280.
3. alpha-D-Glucosamine 1-phosphate => N-Acetyl-alpha-D-glucosamine 1-phosphate. Acetyl-CoA + alpha-D-Glucosamine 1-phosphate <=> CoA + N-Acetyl-alpha-D-glucosamine 1-phosphate (R05332, EC 2.3.1.157). Catalysed by bifunctional UDP-N-acetylglucosamine pyrophosphorylase / glucosamine-1-phosphate N-acetyltransferase: glmU (EHF33_00465).
4. N-Acetyl-alpha-D-glucosamine 1-phosphate => UDP-N-acetyl-alpha-D-glucosamine. UTP + N-Acetyl-alpha-D-glucosamine 1-phosphate <=> Diphosphate + UDP-N-acetyl-alpha-D-glucosamine (R00416, EC 2.7.7.23). Catalysed by bifunctional UDP-N-acetylglucosamine pyrophosphorylase / glucosamine-1-phosphate N-acetyltransferase: glmU.
5. UDP-N-acetyl-alpha-D-glucosamine => UDP-N-acetyl-3-(1-carboxyvinyl)-D-glucosamine. Phosphoenolpyruvate + UDP-N-acetyl-alpha-D-glucosamine <=> UDP-N-acetyl-3-(1-carboxyvinyl)-D-glucosamine + Orthophosphate (R00660, EC 2.5.1.7). Catalysed by UDP-N-acetylglucosamine 1-carboxyvinyltransferase: murA (EHF33_06175).
6. UDP-N-acetyl-3-(1-carboxyvinyl)-D-glucosamine => UDP-N-acetylmuramate. UDP-N-acetylmuramate + NAD+ <=> UDP-N-acetyl-3-(1-carboxyvinyl)-D-glucosamine + NADH + H+ (R03191, EC 1.3.1.98). Catalysed by UDP-N-acetylmuramate dehydrogenase: EHF33_12585. Alternatively: UDP-N-acetylmuramate + NADP+ <=> UDP-N-acetyl-3-(1-carboxyvinyl)-D-glucosamine + NADPH + H+ (R03192, EC 1.3.1.98). Catalysed by UDP-N-acetylmuramate dehydrogenase: EHF33_12585.

[UDP-Gal biosynthesis, Gal => UDP-Gal (module M00554, complete in this genome)]
1. alpha-D-Galactose => alpha-D-Galactose 1-phosphate. ATP + alpha-D-Galactose <=> ADP + alpha-D-Galactose 1-phosphate (R01092, EC 2.7.1.6). Catalysed by galactokinase: galK (EHF33_16580).
2. alpha-D-Galactose 1-phosphate <=> UDP-alpha-D-galactose. UDP-glucose + alpha-D-Galactose 1-phosphate <=> D-Glucose 1-phosphate + UDP-alpha-D-galactose (R00955, EC 2.7.7.12). Catalysed by UDPglucose--hexose-1-phosphate uridylyltransferase: galT (EHF33_16585).

[UDP-Galf biosynthesis, UDP-Glc => UDP-Galf (module M01004, complete in this genome)]
1. UDP-glucose <=> UDP-alpha-D-galactose (R00291, EC 5.1.3.2). Catalysed by UDP-glucose 4-epimerase: galE (EHF33_16615).
2. UDP-alpha-D-galactose <=> UDP-alpha-D-galactofuranose (R00505, EC 5.4.99.9). Catalysed by UDP-galactopyranose mutase: glf (EHF33_09505).

[UDP-Glc biosynthesis, Glc => UDP-Glc (module M00549, partly present)]
1. alpha-D-Glucose => alpha-D-Glucose 6-phosphate. ATP + alpha-D-Glucose <=> ADP + alpha-D-Glucose 6-phosphate (R01786, EC 2.7.1.2). Catalysed by glucokinase: EHF33_06380, EHF33_19360. Alternatively: Polyphosphate + alpha-D-Glucose <=> Polyphosphate + alpha-D-Glucose 6-phosphate (R02189, EC 2.7.1.63). Catalysed by polyphosphate glucokinase: EHF33_12660.
2. alpha-D-Glucose 6-phosphate <=> D-Glucose 1-phosphate. D-Glucose 1-phosphate <=> alpha-D-Glucose 6-phosphate (R00959, EC 5.4.2.2). Catalysed by phosphoglucomutase: EHF33_00805.
3. D-Glucose 1-phosphate <=> UDP-glucose. Reaction R00289. No gene is listed for this step.

[GDP-Man biosynthesis, Fru-6P => GDP-Man (module M01000, partly present)]
1. D-Fructose 6-phosphate <=> D-Mannose 6-phosphate. D-Mannose 6-phosphate <=> D-Fructose 6-phosphate (R00772, EC 5.3.1.8). Catalysed by mannose-6-phosphate isomerase: EHF33_00170.
2. D-Mannose 6-phosphate <=> D-Mannose 1-phosphate. Reaction R01818. No gene is listed for this step.
3. D-Mannose 1-phosphate <=> GDP-mannose. GTP + D-Mannose 1-phosphate <=> Diphosphate + GDP-mannose (R00885, EC 2.7.7.13). Catalysed by mannose-1-phosphate guanylyltransferase: EHF33_04400.

[Further reactions]
- 1,6-Anhydro-N-acetyl-beta-muramate => N-Acetylmuramic acid 6-phosphate. ATP + 1,6-Anhydro-N-acetyl-beta-muramate + H2O <=> ADP + N-Acetylmuramic acid 6-phosphate (R12755, EC 2.7.1.170). Catalysed by anhydro-N-acetylmuramic acid kinase: EHF33_17785.
- D-Glucosamine 6-phosphate => D-Fructose 6-phosphate. D-Glucosamine 6-phosphate + H2O <=> D-Fructose 6-phosphate + Ammonia (R00765, EC 3.5.99.6). Catalysed by glucosamine-6-phosphate deaminase: EHF33_17685.
- UDP-N-acetyl-alpha-D-glucosamine <=> UDP-N-acetyl-D-mannosamine (R00420, EC 5.1.3.14). Catalysed by UDP-N-acetylglucosamine 2-epimerase (non-hydrolysing): EHF33_07695.
- N-Acetyl-D-mannosamine => N-Acetyl-D-mannosamine 6-phosphate. ATP + N-Acetyl-D-mannosamine <=> ADP + N-Acetyl-D-mannosamine 6-phosphate (R02705, EC 2.7.1.60). Catalysed by N-acylmannosamine kinase: EHF33_11280, EHF33_19615.
- N-Acetyl-D-mannosamine 6-phosphate <=> N-Acetyl-D-glucosamine 6-phosphate. N-Acetyl-D-glucosamine 6-phosphate <=> N-Acetyl-D-mannosamine 6-phosphate (R02087, EC 5.1.3.9). Catalysed by N-acylglucosamine-6-phosphate 2-epimerase: EHF33_10045, EHF33_19610.
- N-Acetyl-D-glucosamine 6-phosphate => D-Glucosamine 6-phosphate. N-Acetyl-D-glucosamine 6-phosphate + H2O <=> D-Glucosamine 6-phosphate + Acetate (R02059, EC 3.5.1.25). Catalysed by N-acetylglucosamine-6-phosphate deacetylase: nagA (EHF33_13555).
- Chitobiose => N-Acetyl-D-glucosamine. Chitobiose + H2O <=> 2 N-Acetyl-D-glucosamine (R00022, EC 3.2.1.52). Catalysed by beta-N-acetylhexosaminidase: EHF33_08875, EHF33_10585; hexosaminidase: EHF33_09340.
- N-Acetylmuramic acid 6-phosphate <=> N-Acetyl-D-glucosamine 6-phosphate. (R)-Lactate + N-Acetyl-D-glucosamine 6-phosphate <=> N-Acetylmuramic acid 6-phosphate + H2O (R08555, EC 4.2.1.126). Catalysed by N-acetylmuramic acid 6-phosphate etherase: murQ (EHF33_16310).
- alpha-D-Glucose 6-phosphate <=> beta-D-Fructose 6-phosphate (R02740, EC 5.3.1.9). Catalysed by glucose-6-phosphate isomerase: EHF33_17035.
- alpha-D-Glucose 6-phosphate <=> D-Fructose 6-phosphate (R13199, EC 5.3.1.9). Catalysed by glucose-6-phosphate isomerase: EHF33_17035.
- D-Glucose 1-phosphate <=> ADP-glucose. ATP + D-Glucose 1-phosphate <=> Diphosphate + ADP-glucose (R00948, EC 2.7.7.27). Catalysed by glucose-1-phosphate adenylyltransferase: glgC (EHF33_00060).
- D-Glucose 1-phosphate => dTDP-glucose. dTTP + D-Glucose 1-phosphate <=> Diphosphate + dTDP-glucose (R02328, EC 2.7.7.24). Catalysed by glucose-1-phosphate thymidylyltransferase: rfbA (EHF33_04350), EHF33_04405.
- UDP-L-arabinose <=> UDP-L-arabinofuranose (R09009, EC 5.4.99.9). Catalysed by UDP-galactopyranose mutase: glf.
- Arabinan => L-Arabinose. Arabinan + H2O <=> Arabinan + L-Arabinose (R01762, EC 3.2.1.55). Catalysed by alpha-L-arabinofuranosidase: EHF33_16870.
- D-Fructose => D-Fructose 6-phosphate. ATP + D-Fructose <=> ADP + D-Fructose 6-phosphate (R00760, EC 2.7.1.4). Catalysed by fructokinase: EHF33_02085.

[Modules complete in this genome]
- UDP-Gal biosynthesis, Gal => UDP-Gal (M00554)
- UDP-GlcNAc biosynthesis, prokaryotes, Fru-6P => UDP-GlcNAc (M00909)
- UDP-MurNAc biosynthesis, Fru-6P => UDP-MurNAc (M00995)
- UDP-Galf biosynthesis, UDP-Glc => UDP-Galf (M01004)
